EMBL GEMs Caviibacter abscessus CCUG 39713: Glycerophospholipid metabolism
Organism: Caviibacter abscessus CCUG 39713
76 reactions and 8 genes.
The model file names no subsystems; reactions are grouped by the subsystem or pathway that their identifiers have in BiGG, VMH, KEGG or MetaCyc, so a group may be only a fragment of its pathway.

reaction | equation | compartment | EC | gene rule | PMID
2-acyl-glycerophospho-ethanolamine acyltransferase (n-C14:0) | 2-Acyl-sn-glycero-3-phosphoethanolamine (n-C14:0) + ATP + Tetradecanoate (n-C14:0) -> AMP + Phosphatidylethanolamine (ditetradecanoyl, n-C14:0) + Diphosphate | cytosol | - | WP_068267528.1 | -
2-acyl-glycerophospho-ethanolamine acyltransferase (n-C16:1) | 2-Acyl-sn-glycero-3-phosphoethanolamine (n-C16:1) + ATP + Hexadecenoate (n-C16:1) -> AMP + Phosphatidylethanolamine (dihexadec-9enoyl, n-C16:1) + Diphosphate | cytosol | - | WP_068267528.1 | -
2-acyl-glycerophospho-glycerol acyltransferase (n-C14:0) | 2-Acyl-sn-glycero-3-phosphoglycerol (n-C14:0) + ATP + Tetradecanoate (n-C14:0) -> AMP + Phosphatidylglycerol (ditetradecanoyl, n-C14:0) + Diphosphate | cytosol | - | WP_068267528.1 | -
2-acyl-glycerophospho-glycerol acyltransferase (n-C16:1) | 2-Acyl-sn-glycero-3-phosphoglycerol (n-C16:1) + ATP + Hexadecenoate (n-C16:1) -> AMP + Phosphatidylglycerol (dihexadec-9-enoyl, n-C16:1) + Diphosphate | cytosol | - | WP_068267528.1 | -
Acyl-(acyl carrier protein):phosphate acyltransferase (C12:0) | Dodecanoyl-ACP (n-C12:0ACP) + H+ + Phosphate -> Acyl carrier protein + Dodecanoly-phosphate (n-C12:0) | cytosol | - | - | -
Acylphosphatase (C12:0) | Dodecanoly-phosphate (n-C12:0) + H2O -> Dodecanoate (n-C12:0) + 2 H+ + Phosphate | cytosol | - | - | -
2-acyl-glycerophospho-ethanolamine acyltransferase (n-C12:0) | 2-Acyl-sn-glycero-3-phosphoethanolamine (n-C12:0) + ATP + Dodecanoate (n-C12:0) -> AMP + Phosphatidylethanolamine (didodecanoyl, n-C12:0) + Diphosphate | cytosol | - | WP_068267528.1 | -
2-acyl-glycerophospho-glycerol acyltransferase (n-C12:0) | 2-Acyl-sn-glycero-3-phosphoglycerol (n-C12:0) + ATP + Dodecanoate (n-C12:0) -> AMP + Phosphatidylglycerol (didodecanoyl, n-C12:0) + Diphosphate | cytosol | - | WP_068267528.1 | -
Aldose reductase (acetol) | Acetol + H+ + NADH -> (R)-Propane-1,2-diol + NAD+ | cytosol | - | WP_068268783.1 | -
Diacylglycerol kinase (n-C12:0) | 1,2-Diacyl-sn-glycerol (didodecanoyl, n-C12:0) + ATP -> ADP + H+ + 1,2-didodecanoyl-sn-glycerol 3-phosphate | cytosol | - | WP_068268008.1 | -
CDP-diacylglycerol synthetase (n-C12:0) | CTP + H+ + 1,2-didodecanoyl-sn-glycerol 3-phosphate -> CDP-1,2-didodecanoylglycerol + Diphosphate | cytosol | 2.7.7.41 | WP_068268192.1 or WP_068268678.1 | -
Phosphatidylglycerol synthase (n-C12:0) | CDP-1,2-didodecanoylglycerol + Glycerol 3-phosphate -> CMP + H+ + Phosphatidylglycerophosphate (didodecanoyl, n-C12:0) | cytosol | 2.7.8.5 | WP_068268672.1 | -
Diacylglycerol kinase (n-C14:0) | 1,2-Diacyl-sn-glycerol (ditetradecanoyl, n-C14:0) + ATP -> ADP + H+ + 1,2-ditetradecanoyl-sn-glycerol 3-phosphate | cytosol | - | WP_068268008.1 | -
CDP-diacylglycerol synthetase (n-C14:0) | CTP + H+ + 1,2-ditetradecanoyl-sn-glycerol 3-phosphate -> CDP-1,2-ditetradecanoylglycerol + Diphosphate | cytosol | 2.7.7.41 | WP_068268192.1 or WP_068268678.1 | -
Phosphatidylglycerol synthase (n-C14:0) | CDP-1,2-ditetradecanoylglycerol + Glycerol 3-phosphate -> CMP + H+ + Phosphatidylglycerophosphate (ditetradecanoyl, n-C14:0) | cytosol | - | WP_068268672.1 | -
Diacylglycerol kinase (n-C16:0) | 1,2-Diacyl-sn-glycerol (dihexadecanoyl, n-C16:0) + ATP -> ADP + H+ + 1,2-dihexadecanoyl-sn-glycerol 3-phosphate | cytosol | 2.7.1.107 | WP_068268008.1 | -
CDP-diacylglycerol synthetase (n-C16:0) | CTP + H+ + 1,2-dihexadecanoyl-sn-glycerol 3-phosphate -> CDP-1,2-dihexadecanoylglycerol + Diphosphate | cytosol | 2.7.7.41 | WP_068268192.1 or WP_068268678.1 | -
Phosphatidylglycerol synthase (n-C16:0) | CDP-1,2-dihexadecanoylglycerol + Glycerol 3-phosphate -> CMP + H+ + Phosphatidylglycerophosphate (dihexadecanoyl, n-C16:0) | cytosol | 2.7.8.5 | WP_068268672.1 | -
Diacylglycerol kinase (n-C16:1) | 1,2-Diacyl-sn-glycerol (dihexadec-9-enoyl, n-C16:1) + ATP -> ADP + H+ + 1,2-dihexadec-9-enoyl-sn-glycerol 3-phosphate | cytosol | - | WP_068268008.1 | -
CDP-diacylglycerol synthetase (n-C16:1) | CTP + H+ + 1,2-dihexadec-9-enoyl-sn-glycerol 3-phosphate -> CDP-1,2-dihexadec-9-enoylglycerol + Diphosphate | cytosol | 2.7.7.41 | WP_068268192.1 or WP_068268678.1 | -
Phosphatidylglycerol synthase (n-C16:1) | CDP-1,2-dihexadec-9-enoylglycerol + Glycerol 3-phosphate -> CMP + H+ + Phosphatidylglycerophosphate (dihexadec-9-enoyl, n-C16:1) | cytosol | 2.7.8.5 | WP_068268672.1 | -
Diacylglycerol kinase (n-C18:0) | 1,2-Diacyl-sn-glycerol (dioctadecanoyl, n-C18:0) + ATP -> ADP + H+ + 1,2-dioctadecanoyl-sn-glycerol 3-phosphate | cytosol | - | WP_068268008.1 | -
CDP-diacylglycerol synthetase (n-C18:0) | CTP + H+ + 1,2-dioctadecanoyl-sn-glycerol 3-phosphate -> CDP-1,2-dioctadecanoylglycerol + Diphosphate | cytosol | 2.7.7.41 | WP_068268192.1 or WP_068268678.1 | -
Phosphatidylglycerol synthase (n-C18:0) | CDP-1,2-dioctadecanoylglycerol + Glycerol 3-phosphate -> CMP + H+ + Phosphatidylglycerophosphate (dioctadecanoyl, n-C18:0) | cytosol | 2.7.8.5 | WP_068268672.1 | -
Diacylglycerol kinase (n-C18:1) | 1,2-Diacyl-sn-glycerol (dioctadec-11-enoyl, n-C18:1) + ATP -> ADP + H+ + 1,2-dioctadec-11-enoyl-sn-glycerol 3-phosphate | cytosol | - | WP_068268008.1 | -
CDP-diacylglycerol synthetase (n-C18:1) | CTP + H+ + 1,2-dioctadec-11-enoyl-sn-glycerol 3-phosphate -> CDP-1,2-dioctadec-11-enoylglycerol + Diphosphate | cytosol | 2.7.7.41 | WP_068268192.1 or WP_068268678.1 | -
Phosphatidylglycerol synthase (n-C18:1) | CDP-1,2-dioctadec-11-enoylglycerol + Glycerol 3-phosphate -> CMP + H+ + Phosphatidylglycerophosphate (dioctadec-11-enoyl, n-C18:1) | cytosol | 2.7.8.5 | WP_068268672.1 | -
Lysophospholipase L2 (2-acylglycerophosphoglycerol, n-C16:0) | 2-Acyl-sn-glycero-3-phosphoglycerol (n-C16:0) + H2O -> Glycerophosphoglycerol + H+ + Hexadecanoate (n-C16:0) | cytosol | - | - | -
Glycerophosphodiester phosphodiesterase (Glycerophosphoglycerol) | Glycerophosphoglycerol + H2O -> Glycerol + Glycerol 3-phosphate + H+ | cytosol | 3.1.4.46 | - | -
Glycerol-3-phosphate acyltransferase (C16:0) | Glycerol 3-phosphate + Palmitoyl-ACP (n-C16:0ACP) -> 1-hexadecanoyl-sn-glycerol 3-phosphate + Acyl carrier protein | cytosol | 2.3.1.15 | WP_068267385.1 | -
1-hexadecanoyl-sn-glycerol 3-phosphate O-acyltransferase (n-C16:0) | 1-hexadecanoyl-sn-glycerol 3-phosphate + Palmitoyl-ACP (n-C16:0ACP) -> Acyl carrier protein + 1,2-dihexadecanoyl-sn-glycerol 3-phosphate | cytosol | 2.3.1.51 | - | -
Glycerol-3-phosphate acyltransferase (C18:0) | Glycerol 3-phosphate + Octadecanoyl-ACP (n-C18:0ACP) -> 1-octadecanoyl-sn-glycerol 3-phosphate + Acyl carrier protein | cytosol | 2.3.1.15 | WP_068267385.1 | -
1-octadecanoyl-sn-glycerol 3-phosphate O-acyltransferase (n-C18:0) | 1-octadecanoyl-sn-glycerol 3-phosphate + Octadecanoyl-ACP (n-C18:0ACP) -> Acyl carrier protein + 1,2-dioctadecanoyl-sn-glycerol 3-phosphate | cytosol | 2.3.1.51 | - | -
Glycerol-3-phosphate acyltransferase (C18:1) | Glycerol 3-phosphate + Cis-octadec-11-enoyl-[acyl-carrier protein] (n-C18:1) -> 1-octadec-11-enoyl-sn-glycerol 3-phosphate + Acyl carrier protein | cytosol | 2.3.1.15 | WP_068267385.1 | -
1-octadec-7-enoyl-sn-glycerol 3-phosphate O-acyltransferase (n-C18:1) | 1-octadec-11-enoyl-sn-glycerol 3-phosphate + Cis-octadec-11-enoyl-[acyl-carrier protein] (n-C18:1) -> Acyl carrier protein + 1,2-dioctadec-11-enoyl-sn-glycerol 3-phosphate | cytosol | 2.3.1.51 | - | -
Glycerol-3-phosphate dehydrogenase (NAD) | Glycerol 3-phosphate + NAD+ <-> Dihydroxyacetone phosphate + H+ + NADH | cytosol | 1.1.1.94 | WP_068267387.1 | -
2-acyl-glycerophospho-ethanolamine acyltransferase (n-C16:0) | 2-Acyl-sn-glycero-3-phosphoethanolamine (n-C16:0) + ATP + Hexadecanoate (n-C16:0) -> AMP + Phosphatidylethanolamine (dihexadecanoyl, n-C16:0) + Diphosphate | cytosol | 2.3.1.40 | WP_068267528.1 | -
2-acyl-glycerophospho-glycerol acyltransferase (n-C16:0) | 2-Acyl-sn-glycero-3-phosphoglycerol (n-C16:0) + ATP + Hexadecanoate (n-C16:0) -> AMP + Phosphatidylglycerol (dihexadecanoyl, n-C16:0) + Diphosphate | cytosol | - | WP_068267528.1 | -
Lysophospholipase L2 (2-acylglycerophosphoglycerol, n-C18:0) | 2-Acyl-sn-glycero-3-phosphoglycerol (n-C18:0) + H2O -> Glycerophosphoglycerol + H+ + Octadecanoate (n-C18:0) | cytosol | - | - | -
2-acyl-glycerophospho-ethanolamine acyltransferase (n-C18:0) | 2-Acyl-sn-glycero-3-phosphoethanolamine (n-C18:0) + ATP + Octadecanoate (n-C18:0) -> AMP + Phosphatidylethanolamine (dioctadecanoyl, n-C18:0) + Diphosphate | cytosol | 2.3.1.40 | WP_068267528.1 | -
2-acyl-glycerophospho-glycerol acyltransferase (n-C18:0) | 2-Acyl-sn-glycero-3-phosphoglycerol (n-C18:0) + ATP + Octadecanoate (n-C18:0) -> AMP + Phosphatidylglycerol (dioctadecanoyl, n-C18:0) + Diphosphate | cytosol | - | WP_068267528.1 | -
Lysophospholipase L2 (2-acylglycerophosphoglycerol, n-C18:1) | 2-Acyl-sn-glycero-3-phosphoglycerol (n-C18:1) + H2O -> Glycerophosphoglycerol + H+ + Octadecenoate (n-C18:1) | cytosol | - | - | -
2-acyl-glycerophospho-ethanolamine acyltransferase (n-C18:1) | 2-Acyl-sn-glycero-3-phosphoethanolamine (n-C18:1) + ATP + Octadecenoate (n-C18:1) -> AMP + Phosphatidylethanolamine (dioctadec-11-enoyl, n-C18:1) + Diphosphate | cytosol | - | WP_068267528.1 | -
2-acyl-glycerophospho-glycerol acyltransferase (n-C18:1) | 2-Acyl-sn-glycero-3-phosphoglycerol (n-C18:1) + ATP + Octadecenoate (n-C18:1) -> AMP + Phosphatidylglycerol (dioctadec-11-enoyl, n-C18:1) + Diphosphate | cytosol | - | WP_068267528.1 | -
Phosphatidate phosphatase (periplasmic, n-C16:0) | H2O + 1,2-dihexadecanoyl-sn-glycerol 3-phosphate -> 1,2-Diacyl-sn-glycerol (dihexadecanoyl, n-C16:0) + Phosphate | periplasm | 3.1.3.4 | - | -
Phosphatidate phosphatase (periplasmic, n-C18:0) | H2O + 1,2-dioctadecanoyl-sn-glycerol 3-phosphate -> 1,2-Diacyl-sn-glycerol (dioctadecanoyl, n-C18:0) + Phosphate | periplasm | - | - | -
Phosphatidylglycerol phosphate phosphatase (periplasm, n-C14:0) | H2O + Phosphatidylglycerophosphate (didodecanoyl, n-C12:0) -> Phosphatidylglycerol (didodecanoyl, n-C12:0) + Phosphate | periplasm | 3.1.3.27 | - | -
Cardiolipin synthase (periplasmic, n-C12:0) | 2 Phosphatidylglycerol (didodecanoyl, n-C12:0) <-> Cardiolipin (tetradodecanoyl, n-C12:0) + Glycerol | periplasm | - | - | -
Cardiolipin hydrolase (periplasm, n-C12:0) | Cardiolipin (tetradodecanoyl, n-C12:0) + H2O -> H+ + 1,2-didodecanoyl-sn-glycerol 3-phosphate + Phosphatidylglycerol (didodecanoyl, n-C12:0) | periplasm | - | - | -
Phosphatidate phosphatase (periplasmic, n-C12:0) | H2O + 1,2-didodecanoyl-sn-glycerol 3-phosphate -> 1,2-Diacyl-sn-glycerol (didodecanoyl, n-C12:0) + Phosphate | periplasm | - | - | -
Phospholipase A1 (phosphatidylglycerol, n-C12:0) (periplasm) | H2O + Phosphatidylglycerol (didodecanoyl, n-C12:0) -> 2-Acyl-sn-glycero-3-phosphoglycerol (n-C12:0) + Dodecanoate (n-C12:0) + H+ | periplasm | - | - | -
Cardiolipin synthase (periplasmic, n-C14:0) | 2 Phosphatidylglycerol (ditetradecanoyl, n-C14:0) <-> Cardiolipin (tetratetradecanoyl, n-C14:0) + Glycerol | periplasm | - | - | -
Cardiolipin hydrolase (periplasm, n-C14:0) | Cardiolipin (tetratetradecanoyl, n-C14:0) + H2O -> H+ + 1,2-ditetradecanoyl-sn-glycerol 3-phosphate + Phosphatidylglycerol (ditetradecanoyl, n-C14:0) | periplasm | - | - | -
Phosphatidate phosphatase (periplasmic, n-C14:0) | H2O + 1,2-ditetradecanoyl-sn-glycerol 3-phosphate -> 1,2-Diacyl-sn-glycerol (ditetradecanoyl, n-C14:0) + Phosphate | periplasm | - | - | -
Phospholipase A1 (phosphatidylglycerol, n-C14:0) (periplasm) | H2O + Phosphatidylglycerol (ditetradecanoyl, n-C14:0) -> 2-Acyl-sn-glycero-3-phosphoglycerol (n-C14:0) + H+ + Tetradecanoate (n-C14:0) | periplasm | - | - | -
Cardiolipin synthase (periplasmic, n-C16:1) | 2 Phosphatidylglycerol (dihexadec-9-enoyl, n-C16:1) <-> Cardiolipin (tetrahexadec-9-enoyl, n-C16:1) + Glycerol | periplasm | - | - | -
Cardiolipin hydrolase (periplasm, n-C16:1) | Cardiolipin (tetrahexadec-9-enoyl, n-C16:1) + H2O -> H+ + 1,2-dihexadec-9-enoyl-sn-glycerol 3-phosphate + Phosphatidylglycerol (dihexadec-9-enoyl, n-C16:1) | periplasm | - | - | -
Phosphatidate phosphatase (periplasmic, n-C16:1) | H2O + 1,2-dihexadec-9-enoyl-sn-glycerol 3-phosphate -> 1,2-Diacyl-sn-glycerol (dihexadec-9-enoyl, n-C16:1) + Phosphate | periplasm | - | - | -
Phospholipase A1 (phosphatidylglycerol, n-C16:1) (periplasm) | H2O + Phosphatidylglycerol (dihexadec-9-enoyl, n-C16:1) -> 2-Acyl-sn-glycero-3-phosphoglycerol (n-C16:1) + H+ + Hexadecenoate (n-C16:1) | periplasm | - | - | -
Cardiolipin synthase (periplasmic, n-C18:1) | 2 Phosphatidylglycerol (dioctadec-11-enoyl, n-C18:1) <-> Cardiolipin (tetraoctadec-11-enoyl, n-C18:1) + Glycerol | periplasm | - | - | -
Cardiolipin hydrolase (periplasm, n-C18:1) | Cardiolipin (tetraoctadec-11-enoyl, n-C18:1) + H2O -> H+ + 1,2-dioctadec-11-enoyl-sn-glycerol 3-phosphate + Phosphatidylglycerol (dioctadec-11-enoyl, n-C18:1) | periplasm | - | - | -
Phosphatidate phosphatase (periplasmic, n-C18:1) | H2O + 1,2-dioctadec-11-enoyl-sn-glycerol 3-phosphate -> 1,2-Diacyl-sn-glycerol (dioctadec-11-enoyl, n-C18:1) + Phosphate | periplasm | - | - | -
Phospholipase A1 (phosphatidylglycerol, n-C18:1) (periplasm) | H2O + Phosphatidylglycerol (dioctadec-11-enoyl, n-C18:1) -> 2-Acyl-sn-glycero-3-phosphoglycerol (n-C18:1) + H+ + Octadecenoate (n-C18:1) | periplasm | - | - | -
Phosphatidylglycerol phosphate phosphatase (periplasm, n-C14:0) | H2O + Phosphatidylglycerophosphate (ditetradecanoyl, n-C14:0) -> Phosphatidylglycerol (ditetradecanoyl, n-C14:0) + Phosphate | periplasm | - | - | -
Phosphatidylglycerol phosphate phosphatase (periplasm, n-C16:0) | H2O + Phosphatidylglycerophosphate (dihexadecanoyl, n-C16:0) -> Phosphatidylglycerol (dihexadecanoyl, n-C16:0) + Phosphate | periplasm | 3.1.3.27 | - | -
Phospholipase A1 (phosphatidylglycerol, n-C16:0) (periplasm) | H2O + Phosphatidylglycerol (dihexadecanoyl, n-C16:0) -> 2-Acyl-sn-glycero-3-phosphoglycerol (n-C16:0) + H+ + Hexadecanoate (n-C16:0) | periplasm | - | - | -
Phosphatidylglycerol phosphate phosphatase (periplasm, n-C16:1) | H2O + Phosphatidylglycerophosphate (dihexadec-9-enoyl, n-C16:1) -> Phosphatidylglycerol (dihexadec-9-enoyl, n-C16:1) + Phosphate | periplasm | 3.1.3.27 | - | -
Phosphatidylglycerol phosphate phosphatase (periplasm, n-C18:0) | H2O + Phosphatidylglycerophosphate (dioctadecanoyl, n-C18:0) -> Phosphatidylglycerol (dioctadecanoyl, n-C18:0) + Phosphate | periplasm | 3.1.3.27 | - | -
Phospholipase A1 (phosphatidylglycerol, n-C18:0) (periplasm) | H2O + Phosphatidylglycerol (dioctadecanoyl, n-C18:0) -> 2-Acyl-sn-glycero-3-phosphoglycerol (n-C18:0) + H+ + Octadecanoate (n-C18:0) | periplasm | - | - | -
Phosphatidylglycerol phosphate phosphatase (periplasm, n-C18:1) | H2O + Phosphatidylglycerophosphate (dioctadec-11-enoyl, n-C18:1) -> Phosphatidylglycerol (dioctadec-11-enoyl, n-C18:1) + Phosphate | periplasm | 3.1.3.27 | - | -
Phospholipase A1 (phosphatidylethanolamine, n-C12:0) (periplasm) | H2O + Phosphatidylethanolamine (didodecanoyl, n-C12:0) -> 2-Acyl-sn-glycero-3-phosphoethanolamine (n-C12:0) + Dodecanoate (n-C12:0) + H+ | periplasm | - | - | -
Phospholipase A1 (phosphatidylethanolamine, n-C14:0) (periplasm) | H2O + Phosphatidylethanolamine (ditetradecanoyl, n-C14:0) -> 2-Acyl-sn-glycero-3-phosphoethanolamine (n-C14:0) + H+ + Tetradecanoate (n-C14:0) | periplasm | - | - | -
Phospholipase A1 (phosphatidylethanolamine, n-C16:0) (periplasm) | H2O + Phosphatidylethanolamine (dihexadecanoyl, n-C16:0) -> 2-Acyl-sn-glycero-3-phosphoethanolamine (n-C16:0) + H+ + Hexadecanoate (n-C16:0) | periplasm | 3.1.1.32 | - | -
Phospholipase A1 (phosphatidylethanolamine, n-C16:1) (periplasm) | H2O + Phosphatidylethanolamine (dihexadec-9enoyl, n-C16:1) -> 2-Acyl-sn-glycero-3-phosphoethanolamine (n-C16:1) + H+ + Hexadecenoate (n-C16:1) | periplasm | - | - | -
Phospholipase A1 (phosphatidylethanolamine, n-C18:0) (periplasm) | H2O + Phosphatidylethanolamine (dioctadecanoyl, n-C18:0) -> 2-Acyl-sn-glycero-3-phosphoethanolamine (n-C18:0) + H+ + Octadecanoate (n-C18:0) | periplasm | 3.1.1.32 | - | -
Phospholipase A1 (phosphatidylethanolamine, n-C18:1) (periplasm) | H2O + Phosphatidylethanolamine (dioctadec-11-enoyl, n-C18:1) -> 2-Acyl-sn-glycero-3-phosphoethanolamine (n-C18:1) + H+ + Octadecenoate (n-C18:1) | periplasm | - | - | -

Genes: WP_068267528.1, WP_068268783.1, WP_068268008.1, WP_068268192.1, WP_068268678.1, WP_068267385.1, WP_068267387.1, WP_068268672.1